Cationic antimicrobial peptide (CAMP) resistance - Sellimonas catena
KEGG pathway scaz01503
Organism: Sellimonas catena (Prokaryotes > Bacteria > Clostridia > Sellimonas)
Projected from a reference pathway through KEGG orthologs, so not all of it need apply to this organism.
Only part of this genome's gene assignments is listed here.
Class: Human Diseases > Drug resistance: antimicrobial

[Interactions and regulation (reference wiring, genes placed by orthology)]
dltC binds D-Alanine.

[Genes]
dltA (ACI3DN_04915): D-alanine--poly(phosphoribitol) ligase subunit 1 [K03367; EC 6.1.1.13]
dltD (ACI3DN_04930): D-alanine transfer protein [K03740]
dltC (ACI3DN_04925): D-alanine--poly(phosphoribitol) ligase subunit 2 [K14188; EC 6.1.1.13]
